XMP biosynthesis via de novo pathway in Agromyces luteolus

Class: Purine metabolism. Proteins placed by automatic annotation (unreviewed entries).

Sub-pathway: XMP from IMP
Step 1 of 1: IMP dehydrogenase (EC 1.1.1.205). Genes: guaB (GLX25_10680, A0A7C9MI13)
  IMP + NAD(+) + H2O = XMP + NADH + H(+) [RHEA:11708]
